Enzyme classification > EC_1 oxidoreductases > EC_1.6 oxidoreductase acting on NADH or NADPH
Brassica oleracea, MapMan bin assignment (PLAZA 5.0)

Identifier: 50.1.6
Parent bin: Enzyme classification > EC_1 oxidoreductases

Genes assigned to this bin (1):
- BolC5t33584H
